Organism: Brassica napus
Source: MapMan bin assignment (PLAZA 5.0)

Genes assigned to this bin (2):
- A06p04570
- C06p02770

MapMan bin: Multi-process regulation > G-protein-dependent signalling > G-protein coupled receptor (GPCR)
Identifier: 27.9.1
Parent bin: Multi-process regulation > G-protein-dependent signalling
